Tryptophan metabolism - Campylobacter iguaniorum
KEGG pathway caj00380
Organism: Campylobacter iguaniorum (Prokaryotes > Bacteria > Campylobacterota > Campylobacter)
Derived from the reference map by orthology, which does not show that the pathway is active here.
Class: Metabolism > Amino acid metabolism

Reactions
3-Hydroxyanthranilate => Cinnavalininate. 2 3-Hydroxyanthranilate + 4 Oxygen <=> Cinnavalininate + 2 Superoxide + 2 Hydrogen peroxide + 2 H+ (R02670, EC 1.11.1.6). Catalysed by catalase: katA (CIG1485E_0730).
3-Indoleacetonitrile => Indole-3-acetate. 3-Indoleacetonitrile + 2 H2O <=> Indole-3-acetate + Ammonia (R03093, EC 3.5.5.1). Catalysed by nitrilase: CIG1485E_0708.
